Organism: Neorhodopirellula pilleata. Proteins placed by automatic annotation (unreviewed entries).

Sub-pathway: (S)-tetrahydrodipicolinate from L-aspartate
Step 1 of 4: aspartate kinase (EC 2.7.2.4). Genes: lysC (Pla100_20200, A0A5C6AFV8)
  L-aspartate + ATP = 4-phospho-L-aspartate + ADP [RHEA:23776]
Step 2 of 4: aspartate-semialdehyde dehydrogenase (EC 1.2.1.11). Genes: asd (Pla100_62550, A0A5C5ZFR3)
  L-aspartate 4-semialdehyde + phosphate + NADP(+) = 4-phospho-L-aspartate + NADPH + H(+) [RHEA:24284]
Step 3 of 4: 4-hydroxy-tetrahydrodipicolinate synthase (EC 4.3.3.7). Genes: dapA_3 (Pla100_57770, A0A5C5ZLT7)
  L-aspartate 4-semialdehyde + pyruvate = (2S,4S)-4-hydroxy-2,3,4,5-tetrahydrodipicolinate + H2O + H(+) [RHEA:34171]
Step 4 of 4: 4-hydroxy-tetrahydrodipicolinate reductase (EC 1.17.1.8). Genes: dapB (Pla100_47450, A0A5C5ZZ08)
  (S)-2,3,4,5-tetrahydrodipicolinate + NADP(+) + H2O = (2S,4S)-4-hydroxy-2,3,4,5-tetrahydrodipicolinate + NADPH + H(+) [RHEA:35331]
  (S)-2,3,4,5-tetrahydrodipicolinate + NAD(+) + H2O = (2S,4S)-4-hydroxy-2,3,4,5-tetrahydrodipicolinate + NADH + H(+) [RHEA:35323]

Pathway: L-lysine biosynthesis via DAP pathway (amino-acid biosynthesis) in Neorhodopirellula pilleata.
